Adenosylcobalamin biosynthesis in Aquimarina intermedia

Class: Cofactor biosynthesis. Proteins placed by automatic annotation (unreviewed entries).

Sub-pathway: adenosylcobalamin from cob(II)yrinate a,c-diamide
Step 2 of 7: corrinoid adenosyltransferase (EC 2.5.1.17). Genes: BD809_11125 (A0A5S5BUZ8)
  2 cob(II)yrinate a,c diamide + reduced [electron-transfer flavoprotein] + 2 ATP = 2 adenosylcob(III)yrinate a,c-diamide + 2 triphosphate + oxidized [electron-transfer flavoprotein] + 3 H(+) [RHEA:11528]
  2 cob(II)alamin + reduced [electron-transfer flavoprotein] + 2 ATP = 2 adenosylcob(III)alamin + 2 triphosphate + oxidized [electron-transfer flavoprotein] + 3 H(+) [RHEA:28671]
Step 5 of 7: adenosylcobinamide-phosphate guanylyltransferase (EC 2.7.7.62); adenosylcobinamide kinase (EC 2.7.1.156). Genes: BD809_108119 (A0A5S5BXM2)
  adenosylcob(III)inamide phosphate + GTP + H(+) = adenosylcob(III)inamide-GDP + diphosphate [RHEA:22712]
  adenosylcob(III)inamide + GTP = adenosylcob(III)inamide phosphate + GDP + H(+) [RHEA:15765]
  adenosylcob(III)inamide + ATP = adenosylcob(III)inamide phosphate + ADP + H(+) [RHEA:15769]
Step 7 of 7: adenosylcobinamide-GDP ribazoletransferase (EC 2.7.8.26). Genes: cobS (BD809_108117, A0A5S5BXE3)
  alpha-ribazole + adenosylcob(III)inamide-GDP = adenosylcob(III)alamin + GMP + H(+) [RHEA:16049]
  alpha-ribazole 5'-phosphate + adenosylcob(III)inamide-GDP = adenosylcob(III)alamin 5'-phosphate + GMP + H(+) [RHEA:23560]
